Pyridoxal 5'-phosphate biosynthesis

Organism: Capsicum annuum
Source: Plant Reactome R-CAN-1119594; GO: pyridoxal 5'-phosphate biosynthetic process (GO:0042823)

Inferred computationally, by protein orthology, from the curated rice pathway; names of forms and residue numbers follow that pathway's proteins.

Part of: Cofactor biosyntheses

Steps (the source gives no order):

Reaction 1: 1-deoxy-D-xylulose-5-phosphate synthase
Inputs: D-glyceraldehyde-3-phosphate + PYR
Outputs: 1-deoxy-D-xylulose 5-phosphate + CO2
Location: cytosol
Catalysed by: 1-deoxy-D-xylulose-5-phosphate synthase, 1-deoxy-D-xylulose-5-phosphate synthase activity (EC 2.2.1.7)
Where:
  D-glyceraldehyde-3-phosphate = glyceraldehyde 3-phosphate
  PYR = pyruvate
  1-deoxy-D-xylulose-5-phosphate synthase = any of T459_02911, LOC107852342
Leads on, in another pathway, to: 2-C-methyl-D-erythritol-4-phosphate+NADP+->1-deoxy-D-xylulose 5-phosphate+NADPH (in Methylerythritol phosphate pathway)

Reaction 2: pyridoxal 5'-phosphate synthase
Inputs: PDXP + O2
Outputs: H2O2 + PXLP
Location: cytosol
Catalysed by: pyridoxal 5'-phosphate synthase, pyridoxamine phosphate oxidase activity (EC 1.4.3.5)
Where:
  PDXP = pyridoxine 5'-phosphate
  PXLP = pyridoxal 5'-phosphate(2-)
  pyridoxal 5'-phosphate synthase = any of LOC107870897, T459_17259, Homologues of pyridoxamine 5'-phosphate oxidase family protein (LOC_OS10G23120.1)
  Homologues of pyridoxamine 5'-phosphate oxidase family protein (LOC_OS10G23120.1) = any of LOC107862446, LOC107862447

Genes (6): LOC107852342, LOC107862446, LOC107862447, LOC107870897, T459_02911, T459_17259